Organism: Homo sapiens

Components:
1. NFATC3 (Nuclear factor of activated T-cells, cytoplasmic 3, UniProt Q12968)
2. PPP3R2 (Calcineurin subunit B type 2, UniProt Q96LZ3)

hu.MAP: huMAP3_08071.1
Evidence: machine learning method evidence used in automatic assertion (ECO:0008004)

Complex: Predicted complex NFATC3-PPP3R2
Complex Portal accession: CPX-17462